Pathway: Valine, leucine and isoleucine biosynthesis - Chryseomicrobium aureum WGS1526
KEGG pathway cauu00290
Organism: Chryseomicrobium aureum WGS1526
The steps and any description are KEGG's general ones. This genome's genes are matched to them by orthology.
Only part of this genome's gene assignments is listed here.
Class: Metabolism > Amino acid metabolism

## Reactions
- L-Threonine => 2-Oxobutanoate. L-Threonine <=> 2-Oxobutanoate + Ammonia (R00996, EC 4.3.1.19). Catalysed by threonine dehydratase: ilvA (ACF3OH_06580).

## Modules complete in this genome
- Isoleucine biosynthesis, threonine => 2-oxobutanoate => isoleucine (M00570)
